Aminoacyl-tRNA synthetases in Marinitoga piezophila KA3

Genome GCF_000255135.1 (Thermotogota); 23 of 26 orthologous groups present.

- AlaS, Alanyl-tRNA synthetase (COG0013; EC 6.1.1.7): MARPI_RS00380 (WP_014295605.1, 868 aa), MARPI_RS02250 (WP_014295974.1, 368 aa)
- AsnS, Aspartyl/asparaginyl-tRNA synthetase (COG0017; EC 6.1.1.22): MARPI_RS04080 (WP_014296318.1, 432 aa), MARPI_RS04580 (WP_238528150.1, 317 aa)
- ArgS, Arginyl-tRNA synthetase (COG0018; EC 6.1.1.19): MARPI_RS02260 (WP_014295976.1, 568 aa)
- AspS, Aspartyl-tRNA synthetase (COG0173; EC 6.1.1.12): MARPI_RS03290 (WP_014296178.1, 586 aa)
- CysS, Cysteinyl-tRNA synthetase (COG0215; EC 6.1.1.16): MARPI_RS05880 (WP_014296675.1, 469 aa)
- GatA, Asp-tRNAAsn/Glu-tRNAGln amidotransferase A subunit or related amidase (COG0154; EC 6.3.5.7): MARPI_RS06225 (WP_014296743.1, 448 aa)
- GatB, Asp-tRNAAsn/Glu-tRNAGln amidotransferase B subunit (COG0064): MARPI_RS06220 (WP_014296742.1, 478 aa)
- GatC, Asp-tRNAAsn/Glu-tRNAGln amidotransferase C subunit (COG0721): MARPI_RS00390 (WP_014295607.1, 99 aa)
- GlyS, Glycyl-tRNA synthetase beta subunit (COG0751; EC 6.1.1.14): MARPI_RS06805 (WP_148265157.1, 678 aa)
- GlyQ, Glycyl-tRNA synthetase alpha subunit (COG0752; EC 6.1.1.14): MARPI_RS06800 (WP_014296854.1, 285 aa)
- HisS, Histidyl-tRNA synthetase (COG0124; EC 6.1.1.21): MARPI_RS03220 (WP_014296164.1, 421 aa)
- IleS, Isoleucyl-tRNA synthetase (COG0060; EC 6.1.1.5): MARPI_RS09185 (WP_014297317.1, 917 aa)
- LeuS, Leucyl-tRNA synthetase (COG0495; EC 6.1.1.4): MARPI_RS01760 (WP_014295879.1, 826 aa)
- LysU, Lysyl-tRNA synthetase (class II) (COG1190; EC 6.1.1.6): MARPI_RS08950 (WP_014297270.1, 499 aa)
- MetG, Methionyl-tRNA synthetase (COG0143; EC 6.1.1.10): MARPI_RS09570 (WP_014297389.1, 654 aa)
- PheS, Phenylalanyl-tRNA synthetase alpha subunit (COG0016; EC 6.1.1.20): MARPI_RS08845 (WP_014297249.1, 340 aa)
- PheT, Phenylalanyl-tRNA synthetase beta subunit (COG0072; EC 6.1.1.20): MARPI_RS08840 (WP_014297248.1, 786 aa)
- ProS, Prolyl-tRNA synthetase (COG0442; EC 6.1.1.15): MARPI_RS09565 (WP_041639135.1, 583 aa)
- SerS, Seryl-tRNA synthetase (COG0172; EC 6.1.1.11): MARPI_RS00610 (WP_014295650.1, 425 aa)
- TrpS, Tryptophanyl-tRNA synthetase (COG0180; EC 6.1.1.2): MARPI_RS00690 (WP_014295665.1, 325 aa)
- TyrS, Tyrosyl-tRNA synthetase (COG0162; EC 6.1.1.1): MARPI_RS08510 (WP_014297189.1, 396 aa)
- ThrS, Threonyl-tRNA synthetase (COG0441; EC 6.1.1.3): MARPI_RS02105 (WP_014295945.1, 642 aa)
- ValS, Valyl-tRNA synthetase (COG0525; EC 6.1.1.9): MARPI_RS08700 (WP_014297223.1, 872 aa)
Not found in this genome: GRS1 (COG0423), LysS (COG1384), SepRS (COG2024)
